A KEGG organism pathway
Organism: Anguilla anguilla (European eel) (Eukaryotes > Animals > Fishes > other Teleostei)
Projected from a reference pathway through KEGG orthologs, so not all of it need apply to this organism.

Reaction sequence 1
Step 1: Uracil <=> 5,6-Dihydrouracil. 5,6-Dihydrouracil + NADP+ <=> Uracil + NADPH + H+ (R00978, EC 1.3.1.2). Catalysed by dihydropyrimidine dehydrogenase (NADP+): dpyda.1 (118225829).
Step 2: 5,6-Dihydrouracil <=> 3-Ureidopropionate. 5,6-Dihydrouracil + H2O <=> 3-Ureidopropionate (R02269, EC 3.5.2.2). Catalysed by dihydropyrimidinase: dpys (118235471).
Step 3: 3-Ureidopropionate => beta-Alanine. 3-Ureidopropionate + H2O <=> beta-Alanine + CO2 + Ammonia (R00905, EC 3.5.1.6). Catalysed by beta-ureidopropionase: upb1 (118206985).
Step 4: New starting compound: Thymine <=> (R)-5,6-Dihydrothymine. (R)-5,6-Dihydrothymine + NADP+ <=> Thymine + NADPH + H+ (R01415, EC 1.3.1.2). Catalysed by dihydropyrimidine dehydrogenase (NADP+): dpyda.1.
Step 5: (R)-5,6-Dihydrothymine <=> (R)-3-Ureidoisobutyrate. (R)-5,6-Dihydrothymine + H2O <=> (R)-3-Ureidoisobutyrate (R03055, EC 3.5.2.2). Catalysed by dihydropyrimidinase: dpys.
Step 6: (R)-3-Ureidoisobutyrate => (R)-3-Amino-2-methylpropanoate. (R)-3-Ureidoisobutyrate + H2O <=> (R)-3-Amino-2-methylpropanoate + CO2 + Ammonia (R04666, EC 3.5.1.6). Catalysed by beta-ureidopropionase: upb1.

Reaction sequence 2
Step 1: UDP => dUDP. dUDP + Thioredoxin disulfide + H2O <=> Thioredoxin + UDP (R02018, EC 1.17.4.1). Catalysed by ribonucleoside-diphosphate reductase subunit M1: rrm1 (118236069); ribonucleoside-diphosphate reductase subunit M2: 118230138, rrm2b (118234113), 118221731.
Step 2: dUDP <=> dUTP. ATP + dUDP <=> ADP + dUTP (R02331, EC 2.7.4.6). Catalysed by nucleoside-diphosphate kinase: nme6 (118229139), 118217190, nme3 (118217322), 118217333, 118220294, nme7 (118214170), nme2a (118220807); adenylate/nucleoside-diphosphate kinase: ak9 (118229720).
Step 3: dUTP => dUMP. dUTP + H2O <=> dUMP + Diphosphate (R02100, EC 3.6.1.23). Catalysed by dUTP diphosphatase: 118215765, 118227284.
Step 4: dUMP => dTMP. dUMP + 5,10-Methylenetetrahydrofolate <=> Dihydrofolate + dTMP (R02101, EC 2.1.1.45). Catalysed by thymidylate synthase: tyms (118226239).
Step 5: dTMP => dTDP. ATP + dTMP <=> ADP + dTDP (R02094, EC 2.7.4.9). Catalysed by dTMP kinase: dtymk (118226251).
Step 6: dTDP <=> dTTP. ATP + dTDP <=> ADP + dTTP (R02093, EC 2.7.4.6). Catalysed by nucleoside-diphosphate kinase: nme6, 118217190, nme3, 118217333, 118220294, nme7, nme2a; adenylate/nucleoside-diphosphate kinase: ak9.

Reaction sequence 3
Step 1: UMP <=> UDP. ATP + UMP <=> ADP + UDP (R00158, EC 2.7.4.14). Catalysed by UMP-CMP kinase: cmpk1 (118229794), 118224498; UMP-CMP kinase 2, mitochondrial: cmpk2 (118214480).
Step 2: UDP <=> UTP. ATP + UDP <=> ADP + UTP (R00156, EC 2.7.4.6). Catalysed by nucleoside-diphosphate kinase: nme6, 118217190, nme3, 118217333, 118220294, nme7, nme2a; adenylate/nucleoside-diphosphate kinase: ak9.
Step 3: UTP => CTP. ATP + UTP + Ammonia <=> ADP + Orthophosphate + CTP (R00571, EC 6.3.4.2). Catalysed by CTP synthase: ctps1b (118225252). Alternatively: ATP + UTP + L-Glutamine + H2O <=> ADP + Orthophosphate + CTP + L-Glutamate (R00573, EC 6.3.4.2). Catalysed by CTP synthase: ctps1b.
Step 4: CTP <=> CDP. ATP + CDP <=> ADP + CTP (R00570, EC 2.7.4.6). Catalysed by nucleoside-diphosphate kinase: nme6, 118217190, nme3, 118217333, 118220294, nme7, nme2a; adenylate/nucleoside-diphosphate kinase: ak9.

Reaction sequence 4
Step 1: ADP => dADP. dADP + Thioredoxin disulfide + H2O <=> Thioredoxin + ADP (R02017, EC 1.17.4.1). Catalysed by ribonucleoside-diphosphate reductase subunit M1: rrm1; ribonucleoside-diphosphate reductase subunit M2: 118230138, rrm2b, 118221731.
Step 2: dADP => dATP. ATP + dADP <=> ADP + dATP (R01137, EC 2.7.4.6). Catalysed by nucleoside-diphosphate kinase: nme6, 118217190, nme3, 118217333, 118220294, nme7, nme2a; adenylate/nucleoside-diphosphate kinase: ak9.
Step 3: New starting compound: GDP => dGDP. dGDP + Thioredoxin disulfide + H2O <=> GDP + Thioredoxin (R02019, EC 1.17.4.1). Catalysed by ribonucleoside-diphosphate reductase subunit M1: rrm1; ribonucleoside-diphosphate reductase subunit M2: 118230138, rrm2b, 118221731.
Step 4: dGDP => dGTP. ATP + dGDP <=> ADP + dGTP (R01857, EC 2.7.4.6). Catalysed by nucleoside-diphosphate kinase: nme6, 118217190, nme3, 118217333, 118220294, nme7, nme2a; adenylate/nucleoside-diphosphate kinase: ak9.
Step 5: New starting compound: CDP => dCDP. dCDP + Thioredoxin disulfide + H2O <=> Thioredoxin + CDP (R02024, EC 1.17.4.1). Catalysed by ribonucleoside-diphosphate reductase subunit M1: rrm1; ribonucleoside-diphosphate reductase subunit M2: 118230138, rrm2b, 118221731.
Step 6: dCDP <=> dCTP. ATP + dCDP <=> ADP + dCTP (R02326, EC 2.7.4.6). Catalysed by nucleoside-diphosphate kinase: nme6, 118217190, nme3, 118217333, 118220294, nme7, nme2a; adenylate/nucleoside-diphosphate kinase: ak9.
Step 7: New starting compound: UDP => dUDP. Reaction R02018 (rrm1, 118230138, rrm2b, 118221731), as in step 1 of reaction sequence 2.
Step 8: dUDP <=> dUTP. Reaction R02331 (nme6, 118217190, nme3, 118217333, 118220294, nme7, nme2a, ak9), as in step 2 of reaction sequence 2.

Reaction sequence 5
Step 1: L-Glutamine => Carbamoyl phosphate. 2 ATP + L-Glutamine + HCO3- + H2O <=> 2 ADP + Orthophosphate + L-Glutamate + Carbamoyl phosphate (R00575, EC 6.3.5.5). Catalysed by carbamoyl-phosphate synthase / aspartate carbamoyltransferase / dihydroorotase: cad (118229767).
Step 2: Carbamoyl phosphate => N-Carbamoyl-L-aspartate. Carbamoyl phosphate + L-Aspartate <=> Orthophosphate + N-Carbamoyl-L-aspartate (R01397, EC 2.1.3.2). Catalysed by carbamoyl-phosphate synthase / aspartate carbamoyltransferase / dihydroorotase: cad.
Step 3: N-Carbamoyl-L-aspartate <=> (S)-Dihydroorotate. (S)-Dihydroorotate + H2O <=> N-Carbamoyl-L-aspartate (R01993, EC 3.5.2.3). Catalysed by carbamoyl-phosphate synthase / aspartate carbamoyltransferase / dihydroorotase: cad.
Step 4: (S)-Dihydroorotate <=> Orotate. (S)-Dihydroorotate + Quinone <=> Orotate + Hydroquinone (R01868, EC 1.3.5.2). Catalysed by dihydroorotate dehydrogenase: dhodh (118228380).
Step 5: Orotate + 5-Phospho-alpha-D-ribose 1-diphosphate <=> Orotidine 5'-phosphate. Orotidine 5'-phosphate + Diphosphate <=> Orotate + 5-Phospho-alpha-D-ribose 1-diphosphate (R01870, EC 2.4.2.10). Catalysed by uridine monophosphate synthetase: umps (118222428).
Step 6: Orotidine 5'-phosphate => UMP. Orotidine 5'-phosphate <=> UMP + CO2 (R00965, EC 4.1.1.23). Catalysed by uridine monophosphate synthetase: umps.

Further reactions
  UMP => Uridine. UMP + H2O <=> Uridine + Orthophosphate (R00963, EC 3.1.3.5). Catalysed by 5'-nucleotidase: 118215249, 118230773, nt5c2a (118218465), 118206924, 118212972, 118219896, 118233332, nt5c2b (118220533), nt5c1aa (118233837); 5'-nucleotidase: nt5e (118228993), 118232105.
  Uridine => UMP. ATP + Uridine <=> ADP + UMP (R00964, EC 2.7.1.48). Catalysed by uridine kinase: si:ch211-243j20.2 (118229227), 118210686, uck1 (118212084), uck2a (118225904), uckl1b (118207688).
  Uracil <=> Pseudouridine 5'-phosphate. Uracil + D-Ribose 5-phosphate <=> Pseudouridine 5'-phosphate + H2O (R01055, EC 4.2.1.70). Catalysed by pseudouridylate synthase / pseudouridine kinase: zgc:136858 (118218797).
  Uridine => UMP. UTP + Uridine <=> UDP + UMP (R00967). Catalysed by uridine kinase: si:ch211-243j20.2, 118210686, uck1, uck2a, uckl1b.
  Uridine => UMP. GTP + Uridine <=> GDP + UMP (R00968, EC 2.7.1.48). Catalysed by uridine kinase: si:ch211-243j20.2, 118210686, uck1, uck2a, uckl1b.
  Uridine => UMP. ITP + Uridine <=> IDP + UMP (R00970). Catalysed by uridine kinase: si:ch211-243j20.2, 118210686, uck1, uck2a, uckl1b.
  Uridine <=> Uracil. Uridine + Orthophosphate <=> Uracil + alpha-D-Ribose 1-phosphate (R01876, EC 2.4.2.3). Catalysed by uridine phosphorylase: upp1 (118230302), upp2 (118213764).
  Uridine => UMP. dGTP + Uridine <=> dGDP + UMP (R01880). Catalysed by uridine kinase: si:ch211-243j20.2, 118210686, uck1, uck2a, uckl1b.
  Uridine => UMP. dTTP + Uridine <=> dTDP + UMP (R02097). Catalysed by uridine kinase: si:ch211-243j20.2, 118210686, uck1, uck2a, uckl1b.
  Uridine => UMP. dCTP + Uridine <=> dCDP + UMP (R02327). Catalysed by uridine kinase: si:ch211-243j20.2, 118210686, uck1, uck2a, uckl1b.
  Uridine => UMP. dUTP + Uridine <=> dUDP + UMP (R02332). Catalysed by uridine kinase: si:ch211-243j20.2, 118210686, uck1, uck2a, uckl1b.
  UDP => UMP. UDP + H2O <=> UMP + Orthophosphate (R00155, EC 3.6.1.5, 3.6.1.6). Catalysed by apyrase: entpd3 (118212342), entpd1 (118221372), entpd8 (118237352); ectonucleoside triphosphate diphosphohydrolase 5/6: 118230418, 118217617, 118218325, entpd5a (118206477); soluble calcium-activated nucleotidase 1: cant1a (118216839), 118221485; ectonucleoside triphosphate diphosphohydrolase 4: entpd4 (118206879).
  dUMP => dUDP. ATP + dUMP <=> ADP + dUDP (R02098, EC 2.7.4.9). Catalysed by dTMP kinase: dtymk.
  dUMP => Deoxyuridine. dUMP + H2O <=> Deoxyuridine + Orthophosphate (R02102, EC 3.1.3.5, 3.1.3.89). Catalysed by 5'-nucleotidase: 118215249, 118230773, nt5c2a, 118206924, 118212972, 118219896, 118233332, nt5c2b, nt5c1aa; 5'-deoxynucleotidase: hddc2 (118229825); 5'-nucleotidase: nt5e, 118232105.
  Deoxyuridine => dUMP. ATP + Deoxyuridine <=> ADP + dUMP (R02099, EC 2.7.1.21). Catalysed by thymidine kinase: tk2 (118215812), 118216842, tk1 (118220961).
  Deoxyuridine <=> Uracil. Deoxyuridine + Orthophosphate <=> Uracil + 2-Deoxy-D-ribose 1-phosphate (R02484, EC 2.4.2.3, 2.4.2.4). Catalysed by uridine phosphorylase: upp1, upp2; thymidine phosphorylase: tymp (118231032).
  dTMP => Thymidine. dTMP + H2O <=> Thymidine + Orthophosphate (R01569, EC 3.1.3.5, 3.1.3.89). Catalysed by 5'-nucleotidase: 118215249, 118230773, nt5c2a, 118206924, 118212972, 118219896, 118233332, nt5c2b, nt5c1aa; 5'-deoxynucleotidase: hddc2; 5'-nucleotidase: nt5e, 118232105.
  Thymidine => dTMP. ATP + Thymidine <=> ADP + dTMP (R01567, EC 2.7.1.21). Catalysed by thymidine kinase: tk2, 118216842, tk1.
  Thymidine <=> Thymine + 2-Deoxy-D-ribose 1-phosphate. Thymidine + Orthophosphate <=> Thymine + 2-Deoxy-D-ribose 1-phosphate (R01570, EC 2.4.2.4). Catalysed by thymidine phosphorylase: tymp.
  dTDP => dTMP. dTDP + H2O <=> dTMP + Orthophosphate (R02092, EC 3.6.1.5). Catalysed by apyrase: entpd3, entpd1, entpd8.
  dTTP => dTDP. dTTP + H2O <=> dTDP + Orthophosphate (R02095, EC 3.6.1.5). Catalysed by apyrase: entpd3, entpd1, entpd8.
  dTTP => dTMP. dTTP + H2O <=> dTMP + Diphosphate (R11323, EC 3.6.1.9). Catalysed by ectonucleotide pyrophosphatase/phosphodiesterase family member 1/3: 118209699, enpp1 (118230740).
  UTP => UDP. UTP + H2O <=> UDP + Orthophosphate (R00159, EC 3.6.1.5). Catalysed by apyrase: entpd3, entpd1, entpd8.
  UTP => UMP. UTP + H2O <=> UMP + Diphosphate (R00662, EC 3.6.1.9). Catalysed by ectonucleotide pyrophosphatase/phosphodiesterase family member 1/3: 118209699, enpp1.
  CTP => CMP. CTP + H2O <=> CMP + Diphosphate (R00515, EC 3.6.1.9). Catalysed by ectonucleotide pyrophosphatase/phosphodiesterase family member 1/3: 118209699, enpp1.
  Cytidine => CMP. ATP + Cytidine <=> ADP + CMP (R00513, EC 2.7.1.48). Catalysed by uridine kinase: si:ch211-243j20.2, 118210686, uck1, uck2a, uckl1b.
  CMP => Cytidine. CMP + H2O <=> Cytidine + Orthophosphate (R00511, EC 3.1.3.5, 3.1.3.91). Catalysed by 5'-nucleotidase: 118215249, 118230773, nt5c2a, 118206924, 118212972, 118219896, 118233332, nt5c2b, nt5c1aa; 5'-nucleotidase: nt5e, 118232105; 7-methylguanosine nucleotidase: nt5c3a (118235290), 118217110, 118221588.
  Cytidine => CMP. UTP + Cytidine <=> UDP + CMP (R00516). Catalysed by uridine kinase: si:ch211-243j20.2, 118210686, uck1, uck2a, uckl1b.
  CMP <=> CDP. ATP + CMP <=> ADP + CDP (R00512, EC 2.7.4.14). Catalysed by UMP-CMP kinase: cmpk1, 118224498; UMP-CMP kinase 2, mitochondrial: cmpk2.
  CDP => CMP. CDP + H2O <=> CMP + Orthophosphate (R00514, EC 3.6.1.5). Catalysed by apyrase: entpd3, entpd1, entpd8.
  dCTP => dCMP. dCTP + H2O <=> dCMP + Diphosphate (R01668, EC 3.6.1.12). Catalysed by dCTP diphosphatase: dctpp1 (118227868).
  dCMP => dUMP. dCMP + H2O <=> dUMP + Ammonia (R01663, EC 3.5.4.12). Catalysed by dCMP deaminase: 118226815, 118226816.
  dCMP => Deoxycytidine. dCMP + H2O <=> Deoxycytidine + Orthophosphate (R01664, EC 3.1.3.5, 3.1.3.89). Catalysed by 5'-nucleotidase: 118215249, 118230773, nt5c2a, 118206924, 118212972, 118219896, 118233332, nt5c2b, nt5c1aa; 5'-deoxynucleotidase: hddc2; 5'-nucleotidase: nt5e, 118232105.
  Deoxycytidine => dCMP. ATP + Deoxycytidine <=> ADP + dCMP (R01666, EC 2.7.1.74). Catalysed by deoxycitidine/deoxyadenosine/deoxyguanosine kinase: dguok (118206364), dck (118212334), zgc:110540 (118234953).
  dCMP <=> dCDP. ATP + dCMP <=> ADP + dCDP (R01665, EC 2.7.4.14). Catalysed by UMP-CMP kinase: cmpk1, 118224498; UMP-CMP kinase 2, mitochondrial: cmpk2.
  2'-Deoxy-5-hydroxymethylcytidine-5'-diphosphate => 2'-Deoxy-5-hydroxymethylcytidine-5'-triphosphate. 2'-Deoxy-5-hydroxymethylcytidine-5'-diphosphate + ATP <=> 2'-Deoxy-5-hydroxymethylcytidine-5'-triphosphate + ADP (R00139, EC 2.7.4.6). Catalysed by nucleoside-diphosphate kinase: nme6, 118217190, nme3, 118217333, 118220294, nme7, nme2a.
  Deoxycytidine => Deoxyuridine. Deoxycytidine + H2O <=> Deoxyuridine + Ammonia (R02485, EC 3.5.4.5). Catalysed by cytidine deaminase: 118211348, cdaa (118207501).
  Cytidine => CMP. GTP + Cytidine <=> GDP + CMP (R00517, EC 2.7.1.48). Catalysed by uridine kinase: si:ch211-243j20.2, 118210686, uck1, uck2a, uckl1b.
  Cytidine => CMP. dATP + Cytidine <=> dADP + CMP (R01548). Catalysed by uridine kinase: si:ch211-243j20.2, 118210686, uck1, uck2a, uckl1b.
  Cytidine => Uridine. Cytidine + H2O <=> Uridine + Ammonia (R01878, EC 3.5.4.5). Catalysed by cytidine deaminase: 118211348, cdaa.
  Cytidine => CMP. dGTP + Cytidine <=> dGDP + CMP (R02091). Catalysed by uridine kinase: si:ch211-243j20.2, 118210686, uck1, uck2a, uckl1b.
  Cytidine => CMP. dCTP + Cytidine <=> dCDP + CMP (R02371). Catalysed by uridine kinase: si:ch211-243j20.2, 118210686, uck1, uck2a, uckl1b.
  Cytidine => CMP. dUTP + Cytidine <=> dUDP + CMP (R02372). Catalysed by uridine kinase: si:ch211-243j20.2, 118210686, uck1, uck2a, uckl1b.
  CTP => CDP. CTP + H2O <=> CDP + Orthophosphate (R00569, EC 3.6.1.5). Catalysed by apyrase: entpd3, entpd1, entpd8.
  P1,P4-Bis(5'-uridyl) tetraphosphate => UTP. P1,P4-Bis(5'-uridyl) tetraphosphate + H2O <=> UTP + UMP (R00969, EC 3.6.1.17). Catalysed by bis(5'-nucleosidyl)-tetraphosphatase: nudt2 (118212079).
  Pseudouridine => Pseudouridine 5'-phosphate. ATP + Pseudouridine <=> ADP + Pseudouridine 5'-phosphate (R03315, EC 2.7.1.83). Catalysed by pseudouridylate synthase / pseudouridine kinase: zgc:136858.

Compounds on the reference map, across all species
UDP; DNA; RNA; CMP; CTP; L-Glutamine; UTP; Urea; beta-Alanine; UMP; Uracil; CDP; 5-Phospho-alpha-D-ribose 1-diphosphate; Carbamoyl phosphate; Thymine; Thymidine; 3-Oxopropanoate; dCMP; Orotate; Uridine; (S)-Dihydroorotate; dTDP; dTMP; dUMP; Cytosine; Malonate; 5,6-Dihydrouracil; N-Carbamoyl-L-aspartate; dCTP; dTTP; dUTP; Cytidine; Deoxyuridine; 2-Deoxy-D-ribose 1-phosphate; dCDP; Barbiturate; Deoxycytidine; 3',5'-Cyclic CMP; 3-Hydroxypropanoate; Orotidine 5'-phosphate; Pseudouridine 5'-phosphate; (R)-3-Amino-2-methylpropanoate; dUDP; 3'-UMP; Carbamate; Pseudouridine; Methylmalonate; 2',3'-Cyclic CMP; 2',3'-Cyclic UMP; 5-Methylcytosine; 3-Ureidopropionate; 5-Hydroxymethyldeoxycytidylate; 5-Methylbarbiturate; 3'-CMP; P1,P4-Bis(5'-uridyl) tetraphosphate; 2'-Deoxy-5-hydroxymethylcytidine-5'-diphosphate; 2'-Deoxy-5-hydroxymethylcytidine-5'-triphosphate; 3-Oxo-3-ureidopropanoate; (Z)-3-Ureidoacrylate peracid; (Z)-3-Peroxyaminoacrylate; Aminoacrylate; Ureidoacrylate; 3-Oxo-3-ureidoisobutyrate; (R)-5,6-Dihydrothymine; (R)-3-Ureidoisobutyrate; 3',5'-Cyclic UMP

Name of this pathway: Pyrimidine metabolism - Anguilla anguilla (European eel)
KEGG pathway aang00240
Class: Metabolism > Nucleotide metabolism

Modules complete in this genome
  Pyrimidine degradation, uracil => beta-alanine, thymine => 3-aminoisobutanoate (M00046)
  Pyrimidine ribonucleotide biosynthesis, UMP => UDP/UTP,CDP/CTP (M00052)
  Deoxyribonucleotide biosynthesis, ADP/GDP/CDP/UDP => dATP/dGTP/dCTP/dUTP (M00053)
  Pyrimidine deoxyribonucleotide biosynthesis, UDP => dTTP (M00938)

Related pathways
  Pentose phosphate pathway; Arginine biosynthesis; Alanine, aspartate and glutamate metabolism; Valine, leucine and isoleucine degradation; beta-Alanine metabolism
